Organism: Thermophilibacter immobilis LZLJ-2, genome GCF_015277515.1 (Actinomycetota); 6 of 9 orthologous groups of one pathway present.

- SecA, Preprotein translocase subunit SecA (COG0653): INP52_RS00730 (WP_194371536.1, 919 aa)
- SecE, Preprotein translocase subunit SecE (COG0690): INP52_RS08890 (WP_194371033.1, 124 aa)
- SecY, Preprotein translocase subunit SecY (COG0201): INP52_RS08655 (WP_194370927.1, 425 aa)
- Srp, Signal recognition particle GTPase Srp/Ffh (COG0541): INP52_RS04330 (WP_194372718.1, 457 aa)
- FtsY, Signal recognition particle GTPase FtsY (COG0552): INP52_RS04325 (WP_194372716.1, 300 aa)
- YidC, Membrane protein insertase Oxa1/YidC/SpoIIIJ (COG0706): INP52_RS04110 (WP_194372644.1, 639 aa), INP52_RS09820 (WP_194371304.1, 253 aa)
Not found in this genome: SecB (COG1952), SecG (COG1314), Oxa1 (COG1422)

Pathway or system: Sec pathway.
